Metabolic network bigg_e_coli_core of Escherichia coli (strain K12): one group of reactions.

- H(+) (translocated) <=> H(+) [extracellular region]
- H(+) (translocated) <=> H(+) [cytoplasm]
- (BIOMASS_Ecoli_core_w_GAM): 3.7478 acetyl-CoA + 0.0709 beta-D-fructose 6-phosphate + 0.205 D-glucose 6-phosphate + 0.8977 alpha-D-ribofuranose 5-phosphate + 3.547 NAD(+) + 0.129 glyceraldehyde 3-phosphate + 59.81 ATP + 13.0279 NADPH + 2.8328 pyruvate + 0.361 D-erythrose 4-phosphate + 0.2557 L-glutamine + 1.7867 oxaloacetate + 1.496 (2R)-3-phosphoglycerate + 0.5191 phosphoenolpyruvate + 4.9414 L-glutamate + 59.81 H2O => biomass + 59.81 ADP + 3.7478 CoA + 3.547 NADH + 13.0279 NADP(+) + 4.1182 2-oxoglutarate + 59.81 phosphate [cytoplasm]

Group: reactions without an EC number
